A KEGG organism pathway
Organism: Sphingomonas sabuli (Prokaryotes > Bacteria > Alphaproteobacteria > Sphingomonas)
The steps and any description are KEGG's general ones. This genome's genes are matched to them by orthology.
Only part of this genome's gene assignments is listed here.

[Reaction sequence 1]
Step 1: L-Serine => O-Acetyl-L-serine. L-Serine + Acetyl-CoA <=> O-Acetyl-L-serine + CoA (R00586, EC 2.3.1.30). Catalysed by serine O-acetyltransferase: H8M03_01040.
Step 2: O-Acetyl-L-serine + Hydrogen sulfide => L-Cysteine. O-Acetyl-L-serine + Hydrogen sulfide <=> L-Cysteine + Acetate (R00897, EC 2.5.1.47). Catalysed by cysteine synthase: cysK (H8M03_11800).

[Further reactions]
- Sulfate <=> Adenylyl sulfate. ATP + Sulfate <=> Diphosphate + Adenylyl sulfate (R00529, EC 2.7.7.4). Catalysed by bifunctional enzyme CysN/CysC: cysN (H8M03_06980); sulfate adenylyltransferase subunit 2: cysD (H8M03_06985).
- Adenylyl sulfate => 3'-Phosphoadenylyl sulfate. ATP + Adenylyl sulfate <=> ADP + 3'-Phosphoadenylyl sulfate (R00509, EC 2.7.1.25). Catalysed by bifunctional enzyme CysN/CysC: cysN.
- 3'-Phosphoadenylyl sulfate => Adenylyl sulfate. 3'-Phosphoadenylyl sulfate + H2O <=> Adenylyl sulfate + Orthophosphate (R00508, EC 3.1.3.7). Catalysed by 3'(2'), 5'-bisphosphate nucleotidase: cysQ (H8M03_02190).

The pathway described above: Sulfur metabolism - Sphingomonas sabuli
KEGG pathway ssau00920
Class: Metabolism > Energy metabolism

[Modules complete in this genome]
- Cysteine biosynthesis, serine => cysteine (M00021)
